Alpha-ribazole biosynthesis in Streptomyces antnestii

Class: Nucleoside biosynthesis. Proteins placed by automatic annotation (unreviewed entries).

Sub-pathway: alpha-ribazole from 5,6-dimethylbenzimidazole
Step 1 of 2: nicotinate-nucleotide--dimethylbenzimidazole phosphoribosyltransferase (EC 2.4.2.21). Genes: cobT (EOT10_12080, A0A3S2XWF7), cobT (EOT10_13910, A0A437PSV9)
  5,6-dimethylbenzimidazole + nicotinate beta-D-ribonucleotide = alpha-ribazole 5'-phosphate + nicotinate + H(+) [RHEA:11196]
